Pathway: Phosphotransferase system (PTS) - Georgenia wutianyii
KEGG pathway gez02060
Organism: Georgenia wutianyii (Prokaryotes > Bacteria > Actinomycetota > Georgenia)
Projected from a reference pathway through KEGG orthologs, so not all of it need apply to this organism.
Only part of this genome's gene assignments is listed here.
Class: Environmental Information Processing > Membrane transport

## Interactions and regulation (reference wiring, genes placed by orthology)
- ptsP activates FE251_12895 [ptsH] by phosphorylation.
- FE251_12895 [ptsH] activates FE251_03920 [crr], FE251_03900 [nagE] and FE251_11990 [mtlA] by phosphorylation.
- FE251_03920 [crr] is linked to D-Glucose 6-phosphate (relation type not given).
- FE251_03900 [nagE] is linked to N-Acetyl-D-glucosamine 6-phosphate (relation type not given).
- FE251_03920 [crr] is linked to Maltose 6'-phosphate/D-Glucose 6-phosphate (relation type not given).
- FE251_03920 [crr] is linked to Arbutin 6-phosphate/Salicin 6-phosphate/6-Phospho-beta-D-glucosyl-(1,4)-D-glucose (relation type not given).
- FE251_03920 [crr] is linked to N-Acetylmuramic acid 6-phosphate (relation type not given).
- FE251_03920 [crr] is linked to alpha,alpha'-Trehalose 6-phosphate (relation type not given).
- FE251_11990 [mtlA] is linked to D-Mannitol 1-phosphate (relation type not given).
- D-Glucose is linked to FE251_03920 [crr] (relation type not given).
- FE251_12005 [fruK]/FE251_14195 [fruK] is linked to beta-D-Fructose 1,6-bisphosphate (relation type not given).
- N-Acetyl-D-glucosamine is linked to FE251_03900 [nagE] (relation type not given).
- Maltose/D-Glucose is linked to FE251_03920 [crr] (relation type not given).
- Arbutin/Salicin/Cellobiose is linked to FE251_03920 [crr] (relation type not given).
- alpha,alpha-Trehalose is linked to FE251_03920 [crr] (relation type not given).
- N-Acetylmuramate is linked to FE251_03920 [crr] (relation type not given).
- Mannitol is linked to FE251_11990 [mtlA] (relation type not given).

## Genes
- FE251_12005: hexose kinase [K00882; EC 2.7.1.56]
- FE251_14195: phosphofructokinase [K00882; EC 2.7.1.56]
- FE251_03920: PTS glucose transporter subunit IIA [K02777; EC 2.7.1.-]
- FE251_12895: HPr family phosphocarrier protein [K02784]
- FE251_11990: PTS mannitol transporter subunit IICBA [K02800; EC 2.7.1.197]
- FE251_03900: hypothetical protein [K02804; EC 2.7.1.193]
- ptsP (FE251_03890): phosphoenolpyruvate--protein phosphotransferase [K08483; EC 2.7.3.9]
